Galactose metabolism in unclassified Ruminococcaceae (metagenomic species pangenome msp_1002)
Subsystem of Gut microbiome atlas model msp_1002, a genome-scale metabolic model of unclassified Ruminococcaceae (metagenomic species pangenome msp_1002). It holds 17 reactions.
The model file names no subsystems; reactions are grouped by the subsystem or pathway that their identifiers have in BiGG, VMH, KEGG or MetaCyc, so a group may be only a fragment of its pathway.

reaction | equation | compartment | EC | gene rule | PMID
UDPglucose 4-epimerase | UDP-glucose ⇌ UDP-galactose | cytosol | 5.1.3.2 | - | -
UDP-D-galactopyranose furanomutase | UDP-galactose ⇌ UDP-D-galacto-1,4-furanose | cytosol | 5.4.99.9 | - | -
UDPglucose:alpha-D-galactose-1-phosphate uridylyltransferase | UDP-glucose + D-Galactose 1-phosphate ⇌ UDP-galactose + Glucose-1-phosphate | cytosol | 2.7.7.12 | - | -
Galactosylglycerol galactohydrolase | H2O + Galactosylglycerol → Glycerol + Galactose | cytosol | 3.2.1.22 | - | -
ATP:D-galactose 1-phosphotransferase | ATP + Galactose → ADP + D-Galactose 1-phosphate | cytosol | 2.7.1.6 | - | -
1-alpha-D-Galactosyl-myo-inositol galactohydrolase | H2O + Galactinol → Galactose + L-Inositol | cytosol | 3.2.1.22 | - | -
Epimelibiose galactohydrolase | H2O + Epimelibiose → Galactose + D-Mannose | cytosol | 3.2.1.22 | - | -
Melibiitol galactohydrolase | H2O + Melibiitol → Galactose + Sorbitol | cytosol | 3.2.1.22 | - | -
ATP:D-tagatose-6-phosphate 1-phosphotransferase | ATP + D-Tagatose 6-phosphate → ADP + D-Tagatose 1,6-biphosphate | cytosol | 2.7.1.11, 2.7.1.144, 2.7.1.145, 2.7.1.56 | - | -
ITP:D-Tagatose 6-phosphate 1-phosphotransferase | ITP + D-Tagatose 6-phosphate ⇌ IDP + D-Tagatose 1,6-biphosphate | cytosol | 2.7.1.11 | - | -
CTP:D-Tagatose 6-phosphate 1-phosphotransferase | CTP + D-Tagatose 6-phosphate → CDP + D-Tagatose 1,6-biphosphate | cytosol | 2.7.1.11 | - | -
UTP:D-Tagatose 6-phosphate 1-phosphotransferase | UTP + D-Tagatose 6-phosphate → UDP + D-Tagatose 1,6-biphosphate | cytosol | 2.7.1.11 | - | -
a-galactosidase (stachyose) | H2O + Stachyose → Galactose + Melitose | cytosol | 3.2.1.22 | - | -
Raffinose galactohydrolase | H2O + Melitose → Sucrose + Galactose | cytosol | 3.2.1.22 | - | -
alpha-D-Glucoside glucohydrolase | H2O + Sucrose → D-Glucose + D-Fructose | cytosol | 3.2.1.20, 3.2.1.26, 3.2.1.48 | - | -
rxn03838 | H2O + Manninotriose → Galactose + Melibiose | cytosol | 3.2.1.22 | - | -
alpha-D-Glucoside glucohydrolase | H2O + Melibiose → D-Glucose + Galactose | cytosol | 3.2.1.20, 3.2.1.22 | - | -